Betaine biosynthesis via choline pathway in Pseudocercospora fijiensis CIRAD86

Class: Amine and polyamine biosynthesis. Proteins placed by automatic annotation (unreviewed entries).

Sub-pathway: betaine aldehyde from choline (monooxygenase route)
Step 1 of 1: choline monooxygenase (EC 1.14.15.7). Genes: MYCFIDRAFT_52415 (M2Z879), MYCFIDRAFT_34621 (M2ZJX3)
  choline + 2 reduced [2Fe-2S]-[ferredoxin] + O2 + 2 H(+) = betaine aldehyde hydrate + 2 oxidized [2Fe-2S]-[ferredoxin] + H2O [RHEA:17769]
